One subsystem of 16bestgem Desmarestia herbacea MALE, a genome-scale metabolic model of Desmarestia herbacea: 3 reactions and 10 genes.

reaction | equation | compartment | EC | gene rule | PMID
L-Arginine amidinohydrolase | H2O + L-arginine ⇌ urea + L-ornithine | cytosol | - | (D_herbacea_M_contig46_11218_1 and D_herbacea_M_contig46_11217_1) or (D_herbacea_M_contig100_368_1 and D_herbacea_M_contig148_2744_1) or (D_herbacea_M_contig117_1343_1) or (D_herbacea_M_contig46_11217_1) or (D_herbacea_M_contig137_2276_1) | -
Ornithine--oxo-glutarate aminotransferase | L-ornithine + 2-oxoglutarate ⇌ L-glutamate + L-glutamate-5-semialdehyde | cytosol | - | (D_herbacea_M_contig40_10298_1) or (D_herbacea_M_contig133_2108_1) | -
L-Glutamate 5-semialdehyde:NAD+ oxidoreductase | L-glutamate-5-semialdehyde + H2O + NAD+ → L-glutamate + NADH + 2 H+ | cytosol | - | (D_herbacea_M_contig388_9839_1) or (D_herbacea_M_contig712_14382_1) | -

Subsystem: L-arginine degradation I (arginase pathway)